EMBL GEMs Psychromonas arctica DSM 14288: genome-scale metabolic model of Psychromonas arctica DSM 14288
Built automatically with CarveMe from the RefSeq genome (Machado et al. 2018, PMID 30192979).

The model has 2151 reactions, 1450 metabolites and 978 genes. Metabolites by compartment: cytosol 858, periplasm 337, extracellular space 255.
The model file names no subsystems; reactions are grouped by the subsystem or pathway that their identifiers have in BiGG, VMH, KEGG or MetaCyc, so a group may be only a fragment of its pathway.

Subsystems (reactions, genes):
- Exchange and demand reactions: 253, 0
- Glycerophospholipid metabolism: 214, 25
- Transport, Outer Membrane Porin: 200, 10
- Transport, Inner Membrane: 199, 116
- Cofactor and Prosthetic Group Biosynthesis: 157, 144
- Nucleotide Salvage Pathway: 123, 75
- Cell Envelope Biosynthesis: 110, 39
- Alternate Carbon Metabolism: 95, 86
- Transport: 80, 107
- Membrane Lipid Metabolism: 58, 22
- Inorganic Ion Transport and Metabolism: 45, 45
- Transport, extracellular: 43, 38
- Transport, Outer Membrane: 39, 11
- Lipopolysaccharide Biosynthesis / Recycling: 37, 26
- Arginine and proline metabolism: 35, 32
- Oxidative Phosphorylation: 32, 35
- Murein Recycling: 30, 24
- Purine and Pyrimidine Biosynthesis: 24, 24
- Glycolysis / Gluconeogenesis: 21, 34
- Tyrosine, Tryptophan, and Phenylalanine Metabolism: 19, 21
- Methionine Metabolism: 17, 10
- Valine, leucine, and isoleucine metabolism: 16, 16
- Histidine metabolism: 15, 16
- Pentose phosphate pathway: 14, 16
- Reactions with no subsystem: 13, 14
- Threonine and Lysine Metabolism: 13, 17
- Nitrogen metabolism: 12, 10
- Citric Acid Cycle: 12, 20
- Cysteine Metabolism: 12, 23
- Murein Biosynthesis: 12, 9
- Pyruvate metabolism: 11, 17
- Glycine and Serine Metabolism: 11, 16
- Alanine and Aspartate Metabolism: 9, 10
- 4 hydroxyphenylacetate catabolism: 8, 7
- Carbohydrates and related molecules: 8, 3
- Folate Metabolism: 8, 8
- Lysine metabolism: 6, 4
- Glutamate metabolism: 6, 8
- Amino acids and related molecules: 6, 4
- Anaplerotic Reactions: 6, 7
- Aromatic Compounds Degradation, B Ketoadipate pathway: 5, 2
- Galactose metabolism: 5, 2
- Butanoate metabolism: 4, 4
- Amino Acid Metabolism: 4, 4
- Methylglyoxal Metabolism: 4, 9
- Aromatic Acid Breakdown: 3, 4
- Fatty Acid Degradation: 3, 2
- Vitamins and Cofactor Biosynthesis: 3, 2
- Glycerolipid metabolism: 3, 5
- Sulfur metabolism: 3, 4
- Other Amino Acid Metabolism: 3, 5
- Nucleotides: 3, 3
- Fatty acid activation: 3, 1
- Phosphate and sulfur: 3, 1
- Starch and sucrose metabolism: 3, 2
- Central Metabolism: 3, 4
- Glycine, serine, alanine, and threonine metabolism: 3, 2
- Glyoxylate Metabolism: 3, 4
- NAD Metabolism: 3, 1
- Respiratory chain: 2, 1
- Nucleotide Metabolism: 2, 2
- Folate biosynthesis: 2, 2
- Riboflavin metabolism: 2, 1
- Membrane bioenergetics: 2, 1
- Glyoxylate and dicarboxylate metabolism: 2, 4
- Tyrosine metabolism: 2, 3
- Biomass and maintenance functions: 2, 3
- Gluconeogenesis: 2, 0
- Aromatic Compound degradation: 2, 1
- Benzoate degradation: 1, 1
- Urea cycle and metabolism of amino groups: 1, 2
- Propanoate metabolism: 1, 1
- IMP Biosynthesis: 1, 2
- Stickland Reaction: 1, 1
- Redox Metabolism: 1, 1
- Glycine, serine and threonine metabolism: 1, 2
- Alternate Carbon and Nitrogen source, Amines and Polyamines Metabolism: 1, 2
- ROS Detoxification: 1, 1
- Cellulose Metabolism: 1, 0
- Putative Transporters: 1, 1
- Pyrimidine metabolism: 1, 1
- Methane metabolism: 1, 2
- Energy Metabolism: 1, 0
- Iron uptake and metabolism: 1, 3
- Membrane Metabolism: 1, 0
- Calvin cycle/Pentose phosphate pathway: 1, 1
- Channel-type facilitator: 1, 5
- Polyprenyl Metabolism: 1, 1
- 1 2 Propanediol Catabolism: 1, 1
- Wood Ljungadhl Pathway: 1, 0
- Other: 1, 0
- Nitrite metabolism: 1, 1
- Glutathione metabolism: 1, 0
- TCA cycle: 1, 1
- Fatty Acid Metabolism: 1, 0
- Vitamin B6 metabolism: 1, 1
- Pyridoxine Metabolism: 1, 1
- ATP-driven transport: 1, 0
- Raffinose Metabolism: 1, 2
- Alternate Carbon source: 1, 1
- Oxidoreduction of electron transfer metabolites: 1, 1
- SUCC transport: 1, 1
- FUM transport: 1, 1
- Cofactor and Prosthetic Group Metabolism: 1, 3
- Thiamine metabolism: 1, 2
- Tryptophan metabolism: 1, 1
- Nucleotides and nucleic acids: 1, 0

Biomass reaction Biomass reaction: 0.000215957 10-Formyltetrahydrofolate + 0.497466 L-Alanine + 0.000215957 S-Adenosyl-L-methionine + 0.286451 L-Arginine + 0.233442 L-Asparagine + 0.233442 L-Aspartate + 52.4155 ATP + 0.00504062 Calcium + 0.00504062 Chloride + 0.000557809 Coenzyme A + 9.68419e-05 Co2+ + 0.129292 CTP + 0.000686609 Cu2+ + 0.0886878 L-Cysteine + 0.0253397 DATP + 0.0261638 DCTP + 0.0261638 DGTP + 0.0253397 DTTP + 0.000215957 Flavin adenine dinucleotide oxidized + 0.00650293 Fe2+ + 0.00756142 Fe3+ + 0.254849 L-Glutamine + 0.254849 L-Glutamate + 0.59329 Glycine + 0.208303 GTP + 47.0666 H2O + 0.0917461 L-Histidine + 0.281354 L-Isoleucine + 0.189029 Potassium + 0.436303 L-Leucine + 0.332324 L-Lysine + 0.148832 L-Methionine + 0.00840103 Magnesium + 0.000215957 5,10-Methylenetetrahydrofolate + 0.000669178 Mn2+ + 9.68419e-05 Menaquinol 8 + 0.00177318 Nicotinamide adenine dinucleotide + 0.000432883 Nicotinamide adenine dinucleotide phosphate + 0.179414 L-Phenylalanine + 0.214074 L-Proline + 0.000215957 Pyridoxal 5'-phosphate + 0.000215957 Riboflavin + 0.208977 L-Serine + 0.004201 Sulfate + 0.000215957 5,6,7,8-Tetrahydrofolate + 0.000215957 Thiamine diphosphate + 0.245675 L-Threonine + 0.0550478 L-Tryptophan + 0.133541 L-Tyrosine + 0.0968419 Undecaprenyl-diphospho-N-acetylmuramoyl-(N-acetylglucosamine)-L-ala-D-glu-meso-2,6-diaminopimeloyl-D-ala-D-ala + 0.139553 UTP + 0.409798 L-Valine + 0.000330231 Zinc => 52.2462 ADP + 52.2462 H+ + 52.242 Phosphate + 0.749462 Diphosphate